Organism: Desmospora activa DSM 45169. Proteins placed by automatic annotation (unreviewed entries).

Sub-pathway: glutaryl-CoA from L-lysine
Step 6 of 6: dihydrolipoyllysine-residue succinyltransferase (EC 2.3.1.61). Genes: C8J48_1863 (A0A2T4ZBJ3)
  N(6)-[(R)-dihydrolipoyl]-L-lysyl-[protein] + succinyl-CoA = N(6)-[(R)-S(8)-succinyldihydrolipoyl]-L-lysyl-[protein] + CoA [RHEA:15213]

Pathway: L-lysine degradation via saccharopine pathway (amino-acid degradation) in Desmospora activa DSM 45169.
